One subsystem of EMBL GEMs Alicyclobacillus kakegawensis NBRC 103104, a genome-scale metabolic model of Alicyclobacillus kakegawensis NBRC 103104: 3 reactions and 5 genes.
The model file names no subsystems; reactions are grouped by the subsystem or pathway that their identifiers have in BiGG, VMH, KEGG or MetaCyc, so a group may be only a fragment of its pathway.

- ATP + L-Glutamate + Ammonium -> ADP + L-Glutamine + H+ + Phosphate in the cytosol. Glutamine synthetase (EC 6.3.1.2), encoded by WP_067929998.1 or WP_067932893.1.
- L-Glutamine + H2O -> L-Glutamate + Ammonium in the cytosol. Glutaminase (EC 6.3.5.5), encoded by WP_067935040.1.
- L-Glutamate + H2O + NAD+ -> 2-Oxoglutarate + H+ + NADH + Ammonium in the cytosol. Glutamate dehydrogenase  NAD (EC 1.4.1.4), encoded by WP_067930043.1 or WP_083521042.1.

Subsystem: Glutamate metabolism